A KEGG organism pathway
Organism: Nordella sp. HKS 07 (Prokaryotes > Bacteria > Alphaproteobacteria > Nordella)
The steps and any description are KEGG's general ones. This genome's genes are matched to them by orthology.

Reactions
Chloroacetaldehyde => Chloroacetic acid. Chloroacetaldehyde + NAD+ + H2O <=> Chloroacetic acid + NADH + H+ (R05286, EC 1.2.1.3). Catalysed by aldehyde dehydrogenase (NAD+): G5V57_13585.
Chloroacetic acid => Glycolate. Chloroacetic acid + H2O <=> Glycolate + Hydrochloric acid (R05287, EC 3.8.1.2, 3.8.1.3). Catalysed by 2-haloacid dehalogenase: G5V57_04120, G5V57_24585, G5V57_29565, G5V57_29645; haloacetate dehalogenase: G5V57_21845.
trans-3-Chloro-2-propene-1-ol => trans-3-Chloroallyl aldehyde. trans-3-Chloro-2-propene-1-ol + NAD+ <=> trans-3-Chloroallyl aldehyde + NADH + H+ (R05233, EC 1.1.1.1). Catalysed by S-(hydroxymethyl)glutathione dehydrogenase / alcohol dehydrogenase: G5V57_12160, G5V57_17160, G5V57_33050, G5V57_33805; alcohol dehydrogenase, propanol-preferring: G5V57_06805, G5V57_12000, G5V57_18600, G5V57_24915.
trans-3-Chloroallyl aldehyde => trans-3-Chloroacrylic acid. trans-3-Chloroallyl aldehyde + H2O <=> trans-3-Chloroacrylic acid + 2 H+ (R05237, EC 1.2.1.3). Catalysed by aldehyde dehydrogenase (NAD+): G5V57_13585.
cis-3-Chloro-2-propene-1-ol => cis-3-Chloroallyl aldehyde. cis-3-Chloro-2-propene-1-ol + NAD+ <=> cis-3-Chloroallyl aldehyde + NADH + H+ (R05234, EC 1.1.1.1). Catalysed by S-(hydroxymethyl)glutathione dehydrogenase / alcohol dehydrogenase: G5V57_12160, G5V57_17160, G5V57_33050, G5V57_33805; alcohol dehydrogenase, propanol-preferring: G5V57_06805, G5V57_12000, G5V57_18600, G5V57_24915.
cis-3-Chloroallyl aldehyde => cis-3-Chloroacrylic acid. cis-3-Chloroallyl aldehyde + H2O <=> cis-3-Chloroacrylic acid + 2 H+ (R05238, EC 1.2.1.3). Catalysed by aldehyde dehydrogenase (NAD+): G5V57_13585.

The pathway described above: Chloroalkane and chloroalkene degradation - Nordella sp. HKS 07
KEGG pathway noh00625
Class: Metabolism > Xenobiotics biodegradation and metabolism
